# Fluorobenzoate degradation - Pseudomonas fulva
KEGG pathway pfv00364
Organism: Pseudomonas fulva (Prokaryotes > Bacteria > other Gammaproteobacteria > Pseudomonas)
The steps and any description are KEGG's general ones. This genome's genes are matched to them by orthology.
Class: Metabolism > Xenobiotics biodegradation and metabolism

## Reactions
2-Fluorobenzoate => 2-Fluorocyclohexadiene-cis,cis-1,2-diol-1-carboxylate. 2-Fluorobenzoate + NADH + H+ + Oxygen <=> 2-Fluorocyclohexadiene-cis,cis-1,2-diol-1-carboxylate + NAD+ (R08100, EC 1.14.12.10). Catalysed by benzoate/toluate 1,2-dioxygenase subunit alpha: Psefu_2023; benzoate/toluate 1,2-dioxygenase subunit beta: Psefu_2024; benzoate/toluate 1,2-dioxygenase reductase component: Psefu_2025.
2-Fluorobenzoate => 6-Fluorocyclohexadiene-cis,cis-1,2-diol-1-carboxylate. 2-Fluorobenzoate + NADH + H+ + Oxygen <=> 6-Fluorocyclohexadiene-cis,cis-1,2-diol-1-carboxylate + NAD+ (R08101, EC 1.14.12.10). Catalysed by benzoate/toluate 1,2-dioxygenase subunit alpha: Psefu_2023; benzoate/toluate 1,2-dioxygenase subunit beta: Psefu_2024; benzoate/toluate 1,2-dioxygenase reductase component: Psefu_2025.
3-Fluorocatechol => 2-Fluoro-cis,cis-muconate. 3-Fluorocatechol + Oxygen <=> 2-Fluoro-cis,cis-muconate (R08114, EC 1.13.11.1). Catalysed by catechol 1,2-dioxygenase: Psefu_2033.
5-Fluoromuconolactone => 2-Maleylacetate. 5-Fluoromuconolactone + H2O <=> 2-Maleylacetate + Hydrofluoric acid (R08120, EC 3.1.1.45). Catalysed by carboxymethylenebutenolidase: Psefu_0745.
4-Fluorocatechol => 3-Fluoro-cis,cis-muconate. 4-Fluorocatechol + Oxygen <=> 3-Fluoro-cis,cis-muconate (R08115, EC 1.13.11.1). Catalysed by catechol 1,2-dioxygenase: Psefu_2033.
3-Fluoro-cis,cis-muconate <=> 4-Fluoromuconolactone (R08116, EC 5.5.1.1). Catalysed by muconate cycloisomerase: Psefu_2031.
4-Fluoromuconolactone => 2-Maleylacetate. 4-Fluoromuconolactone + H2O <=> 2-Maleylacetate + Hydrofluoric acid (R08121, EC 3.1.1.45). Catalysed by carboxymethylenebutenolidase: Psefu_0745.
3-Fluorobenzoate => 3-Fluorocyclohexadiene-cis,cis-1,2-diol-1-carboxylate. 3-Fluorobenzoate + NADH + Oxygen + H+ <=> 3-Fluorocyclohexadiene-cis,cis-1,2-diol-1-carboxylate + NAD+ (R08108, EC 1.14.12.10). Catalysed by benzoate/toluate 1,2-dioxygenase subunit alpha: Psefu_2023; benzoate/toluate 1,2-dioxygenase subunit beta: Psefu_2024; benzoate/toluate 1,2-dioxygenase reductase component: Psefu_2025.
3-Fluorocyclohexadiene-cis,cis-1,2-diol-1-carboxylate => 3-Fluorocatechol. 3-Fluorocyclohexadiene-cis,cis-1,2-diol-1-carboxylate + NAD+ <=> 3-Fluorocatechol + NADH + CO2 + H+ (R08111, EC 1.3.1.25). Catalysed by dihydroxycyclohexadiene carboxylate dehydrogenase: Psefu_2026.
3-Fluorobenzoate => 5-Fluorocyclohexadiene-cis,cis-1,2-diol-1-carboxylate. 3-Fluorobenzoate + NADH + H+ + Oxygen <=> 5-Fluorocyclohexadiene-cis,cis-1,2-diol-1-carboxylate + NAD+ (R08109, EC 1.14.12.10). Catalysed by benzoate/toluate 1,2-dioxygenase subunit alpha: Psefu_2023; benzoate/toluate 1,2-dioxygenase subunit beta: Psefu_2024; benzoate/toluate 1,2-dioxygenase reductase component: Psefu_2025.
5-Fluorocyclohexadiene-cis,cis-1,2-diol-1-carboxylate => 4-Fluorocatechol. 5-Fluorocyclohexadiene-cis,cis-1,2-diol-1-carboxylate + NAD+ <=> 4-Fluorocatechol + NADH + CO2 + H+ (R08112, EC 1.3.1.25). Catalysed by dihydroxycyclohexadiene carboxylate dehydrogenase: Psefu_2026.
4-Fluorobenzoate => 4-Fluorocyclohexadiene-cis,cis-1,2-diol-1-carboxylate. 4-Fluorobenzoate + NADH + H+ + Oxygen <=> 4-Fluorocyclohexadiene-cis,cis-1,2-diol-1-carboxylate + NAD+ (R08110, EC 1.14.12.10). Catalysed by benzoate/toluate 1,2-dioxygenase subunit alpha: Psefu_2023; benzoate/toluate 1,2-dioxygenase subunit beta: Psefu_2024; benzoate/toluate 1,2-dioxygenase reductase component: Psefu_2025.
4-Fluorocyclohexadiene-cis,cis-1,2-diol-1-carboxylate => 4-Fluorocatechol. 4-Fluorocyclohexadiene-cis,cis-1,2-diol-1-carboxylate + NAD+ <=> 4-Fluorocatechol + NADH + CO2 + H+ (R08113, EC 1.3.1.25). Catalysed by dihydroxycyclohexadiene carboxylate dehydrogenase: Psefu_2026.

## Compounds on the reference map, across all species
Catechol; 2-Maleylacetate; 2-Chlorobenzoate; 2-Fluorobenzoate; 3-Fluorobenzoate; 4-Chlorobenzoate; 4-Fluorobenzoate; 4-Fluorobenzoyl-CoA; 4-Hydroxybenzoyl-CoA; 3,5-Dibromo-4-hydroxybenzoate; Bromoxynil; 4-Chlorobenzoyl-CoA; 2,4-Dichlorobenzoate; 2,4-Dichlorobenzoyl-CoA; Fluorobenzene; 3,5-Dibromo-4-hydroxybenzamide; 2,6-Dibromophenol; 2,6-Dibromohydroquinone; 2-Bromomaleylacetate; 3-Fluorocatechol; 4-Fluorocatechol; 3-Fluoro-cis,cis-muconate; 2-Fluoro-cis,cis-muconate; 4-Fluoromuconolactone; 5-Fluoromuconolactone; 3-Fluorocyclohexadiene-cis,cis-1,2-diol-1-carboxylate; 5-Fluorocyclohexadiene-cis,cis-1,2-diol-1-carboxylate; 4-Fluorocyclohexadiene-cis,cis-1,2-diol-1-carboxylate; 6-Fluorocyclohexadiene-cis,cis-1,2-diol-1-carboxylate; 2-Fluorocyclohexadiene-cis,cis-1,2-diol-1-carboxylate; 4-Fluorocyclohexadiene-cis,cis-1,2-diol; 1-Fluorocyclohexadiene-cis,cis-1,2-diol

## Related pathways
Benzoate degradation
